A KEGG organism pathway
Organism: Thermoleptolyngbya sichuanensis (Prokaryotes > Bacteria > Cyanobacteriota > Thermoleptolyngbya)
Genes are placed on KEGG's reference pathway by orthology. The organism may not use every step.

Reactions:
  3-Amino-2-oxopropyl phosphate => Pyridoxine phosphate. 3-Amino-2-oxopropyl phosphate + 1-Deoxy-D-xylulose 5-phosphate <=> Pyridoxine phosphate + Orthophosphate + 2 H2O (R05838, EC 2.6.99.2). Catalysed by pyridoxine 5-phosphate synthase: HPC62_01495.
  Pyridoxine phosphate => Pyridoxal phosphate. Pyridoxine phosphate + Oxygen <=> Hydrogen peroxide + Pyridoxal phosphate (R00278, EC 1.4.3.5). Catalysed by pyridoxamine 5'-phosphate oxidase: HPC62_20125.
  O-Phospho-4-hydroxy-L-threonine => 4-Hydroxy-L-threonine. O-Phospho-4-hydroxy-L-threonine + H2O <=> 4-Hydroxy-L-threonine + Orthophosphate (R05086, EC 4.2.3.1). Catalysed by threonine synthase: HPC62_14230, HPC62_16950.
  Pyridoxine <=> Pyridoxal. Pyridoxine + Oxygen <=> Pyridoxal + Hydrogen peroxide (R01711, EC 1.4.3.5). Catalysed by pyridoxamine 5'-phosphate oxidase: HPC62_20125.
  Pyridoxamine phosphate => Pyridoxal phosphate. Pyridoxamine phosphate + H2O + Oxygen <=> Pyridoxal phosphate + Ammonia + Hydrogen peroxide (R00277, EC 1.4.3.5). Catalysed by pyridoxamine 5'-phosphate oxidase: HPC62_20125.
  Pyridoxamine <=> Pyridoxal. Pyridoxamine + H2O + Oxygen <=> Pyridoxal + Ammonia + Hydrogen peroxide (R01710, EC 1.4.3.5). Catalysed by pyridoxamine 5'-phosphate oxidase: HPC62_20125.

The pathway described above: Vitamin B6 metabolism - Thermoleptolyngbya sichuanensis
KEGG pathway theu00750
Class: Metabolism > Metabolism of cofactors and vitamins
